Pathway: Bacterial chemotaxis - Pantoea anthophila
KEGG pathway pano02030
Organism: Pantoea anthophila (Prokaryotes > Bacteria > Enterobacteria > Pantoea)
Genes are placed on KEGG's reference pathway by orthology. The organism may not use every step.
Only part of this genome's gene assignments is listed here.
Class: Cellular Processes > Cell motility

## Interactions and regulation (reference wiring, genes placed by orthology)
cheA activates cheY, OJ965_10220 [cheB] and OJ965_16850 [cheV] by phosphorylation.
OJ965_10220 [cheB] activates and inhibits OJ965_00750 [mcp] group (OJ965_00750 [mcp], OJ965_01280 [mcp], OJ965_05190 [mcp], OJ965_05910 [mcp], OJ965_11495 [mcp], OJ965_12450 [mcp], OJ965_12915 [mcp], OJ965_12930 [mcp], OJ965_15195 [mcp], OJ965_16860 [mcp], OJ965_20985 [mcp], OJ965_21180 [mcp], OJ965_05290 [tsr], OJ965_09600 [tsr], OJ965_09610 [tsr], OJ965_10200 [tsr], OJ965_10205 [tsr], OJ965_10210 [tsr], OJ965_09355 [tar], OJ965_09895 [trg], OJ965_11200 [trg]) and OJ965_19370 [aer] by demethylation.
OJ965_19370 [aer] activates the complex of cheW + cheA.
OJ965_00750 [mcp] group activates the complex of cheW + cheA.
cheY acts indirectly on the complex of fliN + fliM + fliG.
The complex of fliN + fliM + fliG acts indirectly on the complex of motA + motB.
cheR activates and inhibits OJ965_00750 [mcp] group and OJ965_19370 [aer] by methylation.
cheZ/OJ965_01040 [cheZ] inhibits cheY by dephosphorylation.
fliN inhibits cheY by dephosphorylation.
Maltose activates malE.
malE activates OJ965_09355 [tar].
OJ965_09355 [tar] activates the complex of cheW + cheA.
D-Ribose activates OJ965_18515 [rbsB].
OJ965_18515 [rbsB] activates OJ965_09895 [trg]/OJ965_11200 [trg].
OJ965_09895 [trg]/OJ965_11200 [trg] activates the complex of cheW + cheA.
D-Galactose activates mglB.
mglB activates OJ965_09895 [trg]/OJ965_11200 [trg].
Serine activates OJ965_05290 [tsr] group (OJ965_05290 [tsr], OJ965_09600 [tsr], OJ965_09610 [tsr], OJ965_10200 [tsr], OJ965_10205 [tsr], OJ965_10210 [tsr]).
OJ965_05290 [tsr] group activates the complex of cheW + cheA.
L-Aspartate activates OJ965_09355 [tar].

## Genes
cheR (OJ965_10215): protein-glutamate O-methyltransferase CheR [K00575; EC 2.1.1.80]
fliG (OJ965_09960): flagellar motor switch protein FliG [K02410]
fliM (OJ965_09930): flagellar motor switch protein FliM [K02416]
fliN (OJ965_09925): flagellar motor switch protein FliN [K02417]
motA (OJ965_10180): flagellar motor stator protein MotA [K02556]
motB (OJ965_10185): flagellar motor protein MotB [K02557]
OJ965_00750: methyl-accepting chemotaxis protein [K03406]
OJ965_01280: methyl-accepting chemotaxis protein [K03406]
OJ965_05190: Cache 3/Cache 2 fusion domain-containing protein [K03406]
OJ965_05910: PAS domain-containing methyl-accepting chemotaxis protein [K03406]
OJ965_11495: methyl-accepting chemotaxis protein [K03406]
OJ965_12450: methyl-accepting chemotaxis protein [K03406]
OJ965_12915: methyl-accepting chemotaxis protein [K03406]
OJ965_12930: PAS domain-containing methyl-accepting chemotaxis protein [K03406]
OJ965_15195: methyl-accepting chemotaxis protein [K03406]
OJ965_16860: methyl-accepting chemotaxis protein [K03406]
OJ965_20985: methyl-accepting chemotaxis protein [K03406]
OJ965_21180: methyl-accepting chemotaxis protein [K03406]
cheA (OJ965_10190): chemotaxis protein CheA [K03407; EC 2.7.13.3]
cheW (OJ965_10195): chemotaxis protein CheW [K03408]
OJ965_10220: chemotaxis response regulator protein-glutamate methylesterase [K03412; EC 3.1.1.61, 3.5.1.44]
cheY (OJ965_10225): chemotaxis response regulator CheY [K03413]
OJ965_01040: protein phosphatase CheZ [K03414]
cheZ (OJ965_10230): protein phosphatase CheZ [K03414]
OJ965_16850: chemotaxis protein [K03415]
OJ965_19370: methyl-accepting chemotaxis protein [K03776]
OJ965_05290: methyl-accepting chemotaxis protein [K05874]
OJ965_09600: methyl-accepting chemotaxis protein [K05874]
OJ965_09610: methyl-accepting chemotaxis protein [K05874]
OJ965_10200: methyl-accepting chemotaxis protein [K05874]
OJ965_10205: methyl-accepting chemotaxis protein [K05874]
OJ965_10210: methyl-accepting chemotaxis protein [K05874]
OJ965_09355: methyl-accepting chemotaxis protein [K05875]
OJ965_09895: methyl-accepting chemotaxis protein [K05876]
OJ965_11200: methyl-accepting chemotaxis protein [K05876]
malE (OJ965_01780): maltose/maltodextrin transport system substrate-binding protein [K10108]
OJ965_18515: substrate-binding domain-containing protein [K10439]
mglB (OJ965_08815): methyl-galactoside transport system substrate-binding protein [K10540]
